Organism: Sneathia vaginalis. Proteins placed by automatic annotation (unreviewed entries).

Sub-pathway: D-glyceraldehyde 3-phosphate and glycerone phosphate from D-glucose
Step 2 of 4: glucose-6-phosphate isomerase (EC 5.3.1.9). Genes: pgi (VC03_01280, A0A0E3ZCF6)
  alpha-D-glucose 6-phosphate = beta-D-fructose 6-phosphate [RHEA:11816]
Step 3 of 4: 6-phosphofructokinase (EC 2.7.1.11). Genes: pfkA (VC03_04760, A0A0E3ZAB3)
  beta-D-fructose 6-phosphate + ATP = beta-D-fructose 1,6-bisphosphate + ADP + H(+) [RHEA:16109]

Sub-pathway: D-glyceraldehyde 3-phosphate from glycerone phosphate
Step 1 of 1: triose-phosphate isomerase (EC 5.3.1.1). Genes: tpiA (VC03_02575, A0A0E3ZDE1)
  D-glyceraldehyde 3-phosphate = dihydroxyacetone phosphate [RHEA:18585]

Sub-pathway: pyruvate from D-glyceraldehyde 3-phosphate
Step 2 of 5: phosphoglycerate kinase (EC 2.7.2.3). Genes: pgk (VC03_05790, A0A0E3UV57)
  (2R)-3-phosphoglycerate + ATP = (2R)-3-phospho-glyceroyl phosphate + ADP [RHEA:14801]
Step 3 of 5: phosphoglycerate mutase (2,3-diphosphoglycerate-dependent) (EC 5.4.2.11); phosphoglycerate mutase (2,3-diphosphoglycerate-independent) (EC 5.4.2.12). Genes: gpmA (VC03_04755, A0A0E3UU19)
  (2R)-2-phosphoglycerate = (2R)-3-phosphoglycerate [RHEA:15901]
Step 4 of 5: phosphopyruvate hydratase (EC 4.2.1.11). Genes: eno (VC03_01605, A0A0E3ZBR0)
  (2R)-2-phosphoglycerate = phosphoenolpyruvate + H2O [RHEA:10164]
Step 5 of 5: pyruvate kinase (EC 2.7.1.40). Genes: VC03_04765 (A0A0E3UUE9)
  pyruvate + ATP = phosphoenolpyruvate + ADP + H(+) [RHEA:18157]

Pathway: glycolysis (carbohydrate degradation) in Sneathia vaginalis.
